MapMan bin: Cell cycle organisation > cytokinesis > phragmoplast microtubule organization > microtubule-associated protein (MAP65-3)
Species: Eragrostis curvula
Database: MapMan bin assignment (PLAZA 5.0)
Identifier: 13.4.3.5
Parent bin: Cell cycle organisation > cytokinesis > phragmoplast microtubule organization

Genes assigned to this bin (4):
EJB05_17382, EJB05_36560, EJB05_55775, EJB05_55883
